Organism: Oryza sativa ssp. japonica
Source: MapMan bin assignment (PLAZA 5.0)

Genes assigned to this bin (2):
- LOC9266803 (dihydrolipoyllysine-residue succinyltransferase component of 2-oxoglutarate dehydrogenase complex 1, mitochondrial)
- LOC4335689 (dihydrolipoyllysine-residue succinyltransferase component of 2-oxoglutarate dehydrogenase complex 1, mitochondrial)

MapMan bin: Cellular respiration > tricarboxylic acid cycle > 2-oxoglutarate dehydrogenase complex > component E2
Identifier: 2.3.4.2
Parent bin: Cellular respiration > tricarboxylic acid cycle > 2-oxoglutarate dehydrogenase complex
